9685 (GEMsforTrophicLevels): Fatty acid desaturation (even-chain)
Organism: Felis catus
12 reactions and 6 genes.

1. Stearoyl Coenzyme A 9-Desaturase (HMR_2281), EC 1.14.19.1
   H+ + myristoyl-CoA + NADPH + O2 -> (9E)-tetradecenoyl-CoA + 2 H2O + NADP+  (cytosol)
   Genes: ENSFCAG00000026938 or ENSFCAG00000031590

2. Stearoyl Coenzyme A 9-Desaturase (HMR_2282), EC 1.14.19.1
   H+ + myristoyl-CoA + NADPH + O2 -> (7Z)-tetradecenoyl-CoA + 2 H2O + NADP+  (cytosol)
   Genes: ENSFCAG00000026938 or ENSFCAG00000031590

3. Stearoyl Coenzyme A 9-Desaturase (HMR_2284), EC 1.14.19.1
   H+ + myristoyl-CoA + NADPH + O2 -> 5-tetradecenoyl-CoA + 2 H2O + NADP+  (cytosol)
   Genes: ENSFCAG00000026938 or ENSFCAG00000031590

4. HMR_2286, EC 1.14.19.1
   H+ + NADPH + O2 + palmitoyl-CoA -> 2 H2O + NADP+ + palmitoleoyl-CoA  (cytosol)
   Genes: ENSFCAG00000026938 or ENSFCAG00000031590

5. Stearoyl Coenzyme A 9-Desaturase (HMR_2287), EC 1.14.19.1
   H+ + NADPH + O2 + palmitoyl-CoA -> 7-hexadecenoyl-CoA + 2 H2O + NADP+  (cytosol)
   Genes: ENSFCAG00000026938 or ENSFCAG00000031590

6. Stearoyl Coenzyme A 9-Desaturase (HMR_2292), EC 1.14.19.1
   H+ + NADPH + O2 + stearoyl-CoA -> (13Z)-octadecenoyl-CoA + 2 H2O + NADP+  (cytosol)
   Genes: ENSFCAG00000026938 or ENSFCAG00000031590

7. Stearoyl Coenzyme A 9-Desaturase (HMR_2293), EC 1.14.19.1
   H+ + NADPH + O2 + stearoyl-CoA -> cis-vaccenoyl-CoA + 2 H2O + NADP+  (cytosol)
   Genes: ENSFCAG00000026938 or ENSFCAG00000031590

8. HMR_2294, EC 1.14.19.1
   H+ + NADPH + O2 + stearoyl-CoA -> 2 H2O + NADP+ + oleoyl-CoA  (cytosol)
   Genes: ENSFCAG00000026938 or ENSFCAG00000030063 or ENSFCAG00000031590

9. HMR 2359 (HMR_2359), EC 1.14.19.-
   H+ + NADPH + O2 + oleoyl-CoA -> (6Z,9Z)-octadecadienoyl-CoA + 2 H2O + NADP+  (cytosol)
   Genes: ENSFCAG00000013686 or ENSFCAG00000024030 or ENSFCAG00000027535

10. Stearoyl Coenzyme A 9-Desaturase (HMR_2295), EC 1.14.19.1
   H+ + NADPH + O2 + stearoyl-CoA -> (9E)-octadecenoyl-CoA + 2 H2O + NADP+  (cytosol)
   Genes: ENSFCAG00000026938 or ENSFCAG00000031590

11. Stearoyl Coenzyme A 9-Desaturase (HMR_2296), EC 1.14.19.1
   H+ + NADPH + O2 + stearoyl-CoA -> (7Z)-octadecenoyl-CoA + 2 H2O + NADP+  (cytosol)
   Genes: ENSFCAG00000026938 or ENSFCAG00000031590

12. HMR 2365 (HMR_2365), EC 1.14.19.-
   (8Z,11Z)-eicosadienoyl-CoA + H+ + NADPH + O2 -> (5Z,8Z,11Z)-eicosatrienoyl-CoA + 2 H2O + NADP+  (cytosol)
   Genes: ENSFCAG00000013686 or ENSFCAG00000024030 or ENSFCAG00000027535

Genes: ENSFCAG00000026938, ENSFCAG00000031590, ENSFCAG00000030063, ENSFCAG00000013686, ENSFCAG00000024030, ENSFCAG00000027535